Arginine and proline metabolism in Chitinophaga sancti DSM 784
Subsystem of EMBL GEMs Chitinophaga sancti DSM 784, a genome-scale metabolic model of Chitinophaga sancti DSM 784. It holds 28 reactions and 29 genes.
The model file names no subsystems; reactions are grouped by the subsystem or pathway that their identifiers have in BiGG, VMH, KEGG or MetaCyc, so a group may be only a fragment of its pathway.

1. Acetylornithine deacetylase, EC 3.5.1.16
   N2-Acetyl-L-ornithine + H2O -> Acetate + Ornithine  (cytosol)
   Genes: WP_072361127.1

2. Ornithine carbamoyltransferase, EC 2.1.3.3
   Carbamoyl phosphate + Ornithine <-> L-Citrulline + H+ + Phosphate  (cytosol)
   Genes: WP_072361121.1

3. Argininosuccinate synthase, EC 6.3.4.5
   L-Aspartate + ATP + L-Citrulline -> AMP + N(omega)-(L-Arginino)succinate + H+ + Diphosphate  (cytosol)
   Genes: WP_072361114.1 or WP_072361130.1

4. Argininosuccinate lyase, EC 4.3.2.1
   N(omega)-(L-Arginino)succinate <-> L-Arginine + Fumarate  (cytosol)
   Genes: WP_072361130.1

5. Arginine decarboxylase, EC 4.1.1.19
   L-Arginine + H+ -> Agmatine + CO2  (cytosol)
   Genes: WP_072356788.1

6. Agmatinase, EC 3.5.3.11
   Agmatine + H2O -> Putrescine + Urea  (cytosol)
   Genes: WP_072357208.1

7. Putrescine Transaminase, EC 2.6.1.82
   2-Oxoglutarate + Putrescine -> 4-Aminobutanal + L-Glutamate  (cytosol)
   Genes: WP_072362097.1

8. Aminobutyraldehyde dehydrogenase, EC 1.2.1.3
   4-Aminobutanal + H2O + NAD+ -> 4-Aminobutanoate + 2 H+ + NADH  (cytosol)
   Genes: WP_072358479.1

9. 4-aminobutyrate transaminase, EC 2.6.1.19
   4-Aminobutanoate + 2-Oxoglutarate -> L-Glutamate + Succinic semialdehyde  (cytosol)
   Genes: WP_072361245.1 or WP_072362097.1

10. N-acetylglutamate synthase, EC 2.3.1.1
   Acetyl-CoA + L-Glutamate -> N-Acetyl-L-glutamate + CoA + H+  (cytosol)

11. Acetylglutamate kinase, EC 2.7.2.8
   N-Acetyl-L-glutamate + ATP -> N-Acetyl-L-glutamyl 5-phosphate + ADP  (cytosol)
   Genes: WP_072361124.1

12. N-acetyl-g-glutamyl-phosphate reductase, EC 1.2.1.38
   N-Acetyl-L-glutamate 5-semialdehyde + NADP+ + Phosphate <-> N-Acetyl-L-glutamyl 5-phosphate + H+ + NADPH  (cytosol)
   Genes: WP_072361116.1

13. Acetylornithine transaminase, EC 2.6.1.11
   N2-Acetyl-L-ornithine + 2-Oxoglutarate <-> N-Acetyl-L-glutamate 5-semialdehyde + L-Glutamate  (cytosol)
   Genes: WP_072357611.1 or WP_072358440.1 or WP_072361119.1

14. N-acetylornithine deacetylase
   N-Acetyl-L-glutamate 5-semialdehyde + H2O -> Acetate + L-Glutamate 5-semialdehyde  (cytosol)
   Genes: WP_072361127.1

15. L-glutamate 5-semialdehyde dehydratase (spontaneous)
   L-Glutamate 5-semialdehyde -> 1-Pyrroline-5-carboxylate + H+ + H2O  (cytosol)
   Genes: none (spontaneous)

16. 1-pyrroline-5-carboxylate dehydrogenase, EC 1.5.1.12
   1-Pyrroline-5-carboxylate + 2 H2O + NAD+ -> L-Glutamate + H+ + NADH  (cytosol)
   Genes: WP_072357119.1 or WP_072361625.1 or WP_072365706.1

17. Glutamate 5-kinase, EC 2.7.2.11
   ATP + L-Glutamate -> ADP + L-Glutamate 5-phosphate  (cytosol)
   Genes: WP_072362620.1

18. Glutamate-5-semialdehyde dehydrogenase, EC 1.2.1.41
   L-Glutamate 5-phosphate + H+ + NADPH -> L-Glutamate 5-semialdehyde + NADP+ + Phosphate  (cytosol)
   Genes: WP_072362619.1

19. Pyrroline-5-carboxylate reductase, EC 1.5.1.2
   1-Pyrroline-5-carboxylate + 2 H+ + NADPH -> NADP+ + L-Proline  (cytosol)
   Genes: WP_072358826.1

20. Proline dehydrogenase, EC 1.5.99.8
   FAD + L-Proline -> 1-Pyrroline-5-carboxylate + FADH2 + H+  (cytosol)
   Genes: WP_072361625.1

21. Pyrroline-5-carboxylate reductase(nadh), EC 1.5.99.8
   1-Pyrroline-5-carboxylate + 2 H+ + NADH -> NAD+ + L-Proline  (cytosol)
   Genes: WP_072358826.1

22. Succinate-semialdehyde dehydrogenase (NAD), EC 1.2.1.24
   H2O + NAD+ + Succinic semialdehyde -> 2 H+ + NADH + Succinate  (cytosol)
   Genes: WP_072364360.1

23. Succinate-semialdehyde dehydrogenase (NADP), EC 1.2.1.79
   H2O + NADP+ + Succinic semialdehyde -> 2 H+ + NADPH + Succinate  (cytosol)
   Genes: WP_072361761.1 or WP_072363569.1 or WP_083571373.1

24. Spermidine synthase, EC 2.5.1.16
   S-Adenosylmethioninamine + Putrescine -> 5-Methylthioadenosine + H+ + Spermidine  (cytosol)
   Genes: WP_072365194.1

25. Methylthioadenosine nucleosidase, EC 3.2.2.9
   5-Methylthioadenosine + H2O -> 5-Methylthio-D-ribose + Adenine  (cytosol)
   Genes: WP_072357411.1

26. Ornithine transaminase, EC 2.6.1.13
   2-Oxoglutarate + Ornithine -> L-Glutamate + L-Glutamate 5-semialdehyde  (cytosol)
   Genes: WP_072361119.1

27. Adenosylmethionine decarboxylase, EC 4.1.1.50
   S-Adenosyl-L-methionine + H+ -> S-Adenosylmethioninamine + CO2  (cytosol)
   Genes: WP_072365150.1

28. Carbamoyl-phosphate synthase (glutamine-hydrolysing), EC 6.3.5.5
   2 ATP + L-Glutamine + H2O + Bicarbonate -> 2 ADP + Carbamoyl phosphate + L-Glutamate + 2 H+ + Phosphate  (cytosol)
   Genes: WP_072360640.1 or WP_072362789.1 or (WP_072360640.1 and WP_072362789.1)